# Chromatin organisation > nucleosome remodeling > SWR1 chromatin remodeling complex > SWR1/NuA4-complexes shared module > component YAF9

Organism: Eucalyptus grandis
Source: MapMan bin assignment (PLAZA 5.0)

Genes assigned to this bin (1):
- LOC104419665 (transcription initiation factor TFIID subunit 14b)

Identifier: 12.4.4.7.2
Parent bin: Chromatin organisation > nucleosome remodeling > SWR1 chromatin remodeling complex > SWR1/NuA4-complexes shared module
